Organism: Chara braunii
Source: MapMan bin assignment (PLAZA 5.0)

Component (1):
CBR_g37549

Component (1):
CBR_g26048

Component (2):
CBR_g5705, CBR_g5706

MapMan bin: Coenzyme metabolism > iron-sulfur cluster assembly machinery > plastidial SUF system > assembly phase > SUF-BCD scaffold complex
Identifier: 7.11.1.1.1
Parent bin: Coenzyme metabolism > iron-sulfur cluster assembly machinery > plastidial SUF system > assembly phase
Child terms with annotated genes: Coenzyme metabolism > iron-sulfur cluster assembly machinery > plastidial SUF system > assembly phase > SUF-BCD scaffold complex > component SUF-B (1); Coenzyme metabolism > iron-sulfur cluster assembly machinery > plastidial SUF system > assembly phase > SUF-BCD scaffold complex > component SUF-C (1); Coenzyme metabolism > iron-sulfur cluster assembly machinery > plastidial SUF system > assembly phase > SUF-BCD scaffold complex > component SUF-D (2)
